MapMan bin: Protein homeostasis > proteolysis > metallopeptidase activities > M16 families > peptidase (PQQL-like)
Species: Salvia bowleyana
Database: MapMan bin assignment (PLAZA 5.0)
Identifier: 19.4.5.4.1
Parent bin: Protein homeostasis > proteolysis > metallopeptidase activities > M16 families

Genes assigned to this bin (1):
- SalBow6G3097
